DTTP biosynthesis in Salmonella enterica subsp. enterica serovar Typhimurium str. SL1344

Class: Pyrimidine metabolism. Proteins placed by automatic annotation (unreviewed entries).

Member: thymidylate synthase (EC 2.1.1.45). Genes: thyA (SL1344_2979, A0A0H3NHG4)
  dUMP + (6R)-5,10-methylene-5,6,7,8-tetrahydrofolate = 7,8-dihydrofolate + dTMP [RHEA:12104]
